Cellular processes

Organism: Trifolium pratense
Source: Plant Reactome R-TPR-2894886; GO: cellular process (GO:0009987)

Inferred computationally, by protein orthology, from the curated rice pathway; names of forms and residue numbers follow that pathway's proteins.

Contains the pathways:
- Cell cycle

Genes (sub-pathways included) (69): LOC123881793, LOC123888063, LOC123888064, LOC123890809, LOC123891118, LOC123894579, LOC123894769, LOC123897011, LOC123898984, LOC123899749, LOC123903871, LOC123909190, LOC123909494, LOC123913897, LOC123914333, LOC123914359, LOC123917000, LOC123918063, LOC123918998, LOC123919638, LOC123920497, LOC123921315, LOC123922384, LOC123923804, Tp57577_TGAC_v2_gene13485, Tp57577_TGAC_v2_gene13859, Tp57577_TGAC_v2_gene1414, Tp57577_TGAC_v2_gene1424, Tp57577_TGAC_v2_gene14862, Tp57577_TGAC_v2_gene16056, Tp57577_TGAC_v2_gene16152, Tp57577_TGAC_v2_gene1718, Tp57577_TGAC_v2_gene17553, Tp57577_TGAC_v2_gene19233, Tp57577_TGAC_v2_gene19809, Tp57577_TGAC_v2_gene2021, Tp57577_TGAC_v2_gene20467, Tp57577_TGAC_v2_gene21071, Tp57577_TGAC_v2_gene21184, Tp57577_TGAC_v2_gene22445, Tp57577_TGAC_v2_gene22790, Tp57577_TGAC_v2_gene23561, Tp57577_TGAC_v2_gene23807, Tp57577_TGAC_v2_gene2466, Tp57577_TGAC_v2_gene25364, Tp57577_TGAC_v2_gene25532, Tp57577_TGAC_v2_gene26572, Tp57577_TGAC_v2_gene26904, Tp57577_TGAC_v2_gene27184, Tp57577_TGAC_v2_gene27186, Tp57577_TGAC_v2_gene28014, Tp57577_TGAC_v2_gene28428, Tp57577_TGAC_v2_gene30513, Tp57577_TGAC_v2_gene30851, Tp57577_TGAC_v2_gene31713, Tp57577_TGAC_v2_gene328, Tp57577_TGAC_v2_gene3376, Tp57577_TGAC_v2_gene34902, Tp57577_TGAC_v2_gene35633, Tp57577_TGAC_v2_gene36794, Tp57577_TGAC_v2_gene37845, Tp57577_TGAC_v2_gene38477, Tp57577_TGAC_v2_gene4657, Tp57577_TGAC_v2_gene4664, Tp57577_TGAC_v2_gene4912, Tp57577_TGAC_v2_gene6102, Tp57577_TGAC_v2_gene6418, Tp57577_TGAC_v2_gene8175, Tp57577_TGAC_v2_gene980